Fatty acid beta-oxidation in Pseudopedobacter saltans DSM 12145

Class: Lipid metabolism. Proteins placed by automatic annotation (unreviewed entries).

Member: 3-hydroxyacyl-CoA dehydrogenase (EC 1.1.1.35). Genes: Pedsa_2594 (F0S5H2)
  a (3S)-3-hydroxyacyl-CoA + NAD(+) = a 3-oxoacyl-CoA + NADH + H(+) [RHEA:22432]
